L-lysine biosynthesis via DAP pathway in Aureimonas fodinaquatilis

Class: Amino-acid biosynthesis. Proteins placed by automatic annotation (unreviewed entries).

Sub-pathway: (S)-tetrahydrodipicolinate from L-aspartate
Step 1 of 4: aspartate kinase (EC 2.7.2.4). Genes: FPY71_14975 (A0A5B0DSZ0)
  L-aspartate + ATP = 4-phospho-L-aspartate + ADP [RHEA:23776]
Step 2 of 4: aspartate-semialdehyde dehydrogenase (EC 1.2.1.11). Genes: asd (FPY71_12590, A0A5B0DTW9)
  L-aspartate 4-semialdehyde + phosphate + NADP(+) = 4-phospho-L-aspartate + NADPH + H(+) [RHEA:24284]
Step 3 of 4: 4-hydroxy-tetrahydrodipicolinate synthase (EC 4.3.3.7). Genes: dapA (FPY71_12445, A0A5B0DVZ7), dapA (FPY71_11340, A0A5B0DW33)
  L-aspartate 4-semialdehyde + pyruvate = (2S,4S)-4-hydroxy-2,3,4,5-tetrahydrodipicolinate + H2O + H(+) [RHEA:34171]
Step 4 of 4: 4-hydroxy-tetrahydrodipicolinate reductase (EC 1.17.1.8). Genes: dapB (FPY71_00825, A0A5B0E2Q9)
  (S)-2,3,4,5-tetrahydrodipicolinate + NADP(+) + H2O = (2S,4S)-4-hydroxy-2,3,4,5-tetrahydrodipicolinate + NADPH + H(+) [RHEA:35331]
  (S)-2,3,4,5-tetrahydrodipicolinate + NAD(+) + H2O = (2S,4S)-4-hydroxy-2,3,4,5-tetrahydrodipicolinate + NADH + H(+) [RHEA:35323]

Sub-pathway: LL-2,6-diaminopimelate from (S)-tetrahydrodipicolinate (succinylase route)
Step 1 of 3: 2,3,4,5-tetrahydropyridine-2,6-dicarboxylate N-succinyltransferase (EC 2.3.1.117). Genes: dapD (FPY71_04455, A0A5B0E227)
  (S)-2,3,4,5-tetrahydrodipicolinate + succinyl-CoA + H2O = (S)-2-succinylamino-6-oxoheptanedioate + CoA [RHEA:17325]
Step 3 of 3: succinyl-diaminopimelate desuccinylase (EC 3.5.1.18). Genes: dapE (FPY71_04415, A0A5B0E1L8)
  N-succinyl-(2S,6S)-2,6-diaminopimelate + H2O = (2S,6S)-2,6-diaminopimelate + succinate [RHEA:22608]

Sub-pathway: DL-2,6-diaminopimelate from LL-2,6-diaminopimelate
Step 1 of 1: diaminopimelate epimerase (EC 5.1.1.7). Genes: dapF (FPY71_14515, A0A5B0DTF9)
  (2S,6S)-2,6-diaminopimelate = meso-2,6-diaminopimelate [RHEA:15393]

Sub-pathway: L-lysine from DL-2,6-diaminopimelate
Step 1 of 1: diaminopimelate decarboxylase (EC 4.1.1.20). Genes: lysA (FPY71_17035, A0A5B0DQ20)
  meso-2,6-diaminopimelate + H(+) = L-lysine + CO2 [RHEA:15101]
